L-phenylalanine biosynthesis in Macleaya cordata

Class: Amino-acid biosynthesis. Proteins placed by automatic annotation (unreviewed entries).

Sub-pathway: L-phenylalanine from L-arogenate
Step 1 of 1: arogenate dehydratase (EC 4.2.1.91). Genes: BVC80_205g17 (A0A200PYW9), BVC80_1711g36 (A0A200Q2G0), BVC80_1835g252 (A0A200R554)
  L-arogenate + H(+) = L-phenylalanine + CO2 + H2O [RHEA:12536]

Sub-pathway: phenylpyruvate from prephenate
Step 1 of 1: prephenate dehydratase (EC 4.2.1.51); arogenate dehydratase (EC 4.2.1.91). Genes: BVC80_1751g78 (A0A200QHJ1)
  prephenate + H(+) = 3-phenylpyruvate + CO2 + H2O [RHEA:21648]
  L-arogenate + H(+) = L-phenylalanine + CO2 + H2O [RHEA:12536]

Not placed at a step:
Other members. Genes: BVC80_1787g281 (A0A200QUQ9)
